Tricarboxylic acid cycle in Drechslerella stenobrocha 248

Class: Carbohydrate metabolism. Proteins placed by automatic annotation (unreviewed entries).

Sub-pathway: succinate from succinyl-CoA (ligase route)
Step 1 of 1: succinate--CoA ligase (ADP-forming) (EC 6.2.1.5). Genes: DRE_06962 (W7HVY0)
  succinate + ATP + CoA = succinyl-CoA + ADP + phosphate [RHEA:17661]

Sub-pathway: fumarate from succinate (eukaryal route)
Step 1 of 1: succinate dehydrogenase (EC 1.3.5.1). Genes: DRE_04738 (W7IA55)
  a quinone + succinate = fumarate + a quinol [RHEA:40523]
